A KEGG organism pathway
Organism: Nosocomiicoccus massiliensis (Prokaryotes > Bacteria > Bacilli > Nosocomiicoccus)
Genes are placed on KEGG's reference pathway by orthology. The organism may not use every step.

## Reaction sequence 1
1) Pantothenate => D-4'-Phosphopantothenate. ATP + Pantothenate <=> ADP + D-4'-Phosphopantothenate (R03018, EC 2.7.1.33). Catalysed by type II pantothenate kinase: coaW (CJ229_004780).
2) D-4'-Phosphopantothenate => (R)-4'-Phosphopantothenoyl-L-cysteine. CTP + D-4'-Phosphopantothenate + L-Cysteine <=> CMP + Diphosphate + (R)-4'-Phosphopantothenoyl-L-cysteine (R04231, EC 6.3.2.5). Catalysed by phosphopantothenoylcysteine decarboxylase / phosphopantothenate---cysteine ligase: coaBC (CJ229_000345).
3) (R)-4'-Phosphopantothenoyl-L-cysteine => Pantetheine 4'-phosphate. (R)-4'-Phosphopantothenoyl-L-cysteine <=> Pantetheine 4'-phosphate + CO2 (R03269, EC 4.1.1.36). Catalysed by phosphopantothenoylcysteine decarboxylase / phosphopantothenate---cysteine ligase: coaBC.
4) Pantetheine 4'-phosphate <=> Dephospho-CoA. ATP + Pantetheine 4'-phosphate <=> Diphosphate + Dephospho-CoA (R03035, EC 2.7.7.3). Catalysed by pantetheine-phosphate adenylyltransferase: coaD (CJ229_000180).
5) Dephospho-CoA => CoA. ATP + Dephospho-CoA <=> ADP + CoA (R00130, EC 2.7.1.24). Catalysed by dephospho-CoA kinase: coaE (CJ229_002590).

## Further reactions
- 3-Aminopropanal => beta-Alanine. 3-Aminopropanal + NAD+ + H2O <=> beta-Alanine + NADH + H+ (R00904, EC 1.2.1.3). Catalysed by aldehyde dehydrogenase (NAD+): CJ229_002700, CJ229_007200.
- CoA + Apo-[acyl-carrier protein] => Acyl-carrier protein + Adenosine 3',5'-bisphosphate. CoA + Apo-[acyl-carrier protein] <=> Adenosine 3',5'-bisphosphate + Acyl-carrier protein (R01625, EC 2.7.8.7). Catalysed by holo-[acyl-carrier protein] synthase: acpS (CJ229_004555).
- Pantetheine => Pantetheine 4'-phosphate. ATP + Pantetheine <=> ADP + Pantetheine 4'-phosphate (R02971, EC 2.7.1.33). Catalysed by type II pantothenate kinase: coaW.
- N-((R)-Pantothenoyl)-L-cysteine => (R)-4'-Phosphopantothenoyl-L-cysteine. ATP + N-((R)-Pantothenoyl)-L-cysteine <=> ADP + (R)-4'-Phosphopantothenoyl-L-cysteine (R04391, EC 2.7.1.33). Catalysed by type II pantothenate kinase: coaW.

The pathway described above: Pantothenate and CoA biosynthesis - Nosocomiicoccus massiliensis
KEGG pathway nmy00770
Class: Metabolism > Metabolism of cofactors and vitamins

## Modules complete in this genome
- Coenzyme A biosynthesis, pantothenate => CoA (M00120)
